AGORA2 Oceanobacillus caeni HM6: Unassigned
Organism: Oceanobacillus caeni HM6
5 reactions and 6 genes.
Reactions are grouped by the subsystem they have in other AGORA2 strains.

1. Propanoate:CoA ligase (AMP-forming) irreversible
   ATP + H+ + Propionate => Propinol adenylate + Diphosphate  (cytoplasm)
   Genes: AFL42_RS10875

2. Propinol Adenylate:Coa Ligase (AMP-Forming) Ec:6.2.1.17 Ec:6.2.1.1
   Propinol adenylate + CoA <=> AMP + H+ + Propanoyl-CoA  (cytoplasm)
   Genes: AFL42_RS10875
   MetaNetX MNXR5630

3. ATP:(R)-Glycerate 3-Phosphotransferase Ec:2.7.1.31
   ATP + D-glycerate => 3-Phospho-D-glycerate + ADP + H+  (cytoplasm)
   Genes: AFL42_RS08915 or AFL42_RS15505 or AFL42_RS06960 or AFL42_RS05315
   MetaNetX MNXR2756

4. Isocitrate:NADP+ Oxidoreductase (Decarboxylating) Ec:1.1.1.42
   Isocitrate + NADP+ <=> oxalatosuccinate(3-) + H+ + NADPH  (cytoplasm)
   Genes: AFL42_RS13835
   KEGG R01899; MetaNetX MNXR105340

5. Oxalosuccinate:NADP+ Oxidoreductase (Decarboxylating) Ec:1.1.1.42
   oxalatosuccinate(3-) + H+ => 2-Oxoglutarate + CO2  (cytoplasm)
   Genes: AFL42_RS13835
   KEGG R00268; MetaNetX MNXR105305